tRNA splicing II

Organism: Homo sapiens
Source: HumanCyc (gene list; steps from MetaCyc)
The source copy stores no step order; order and directions below are inferred from shared metabolites.

Identifier: PWY-7803
Pathway class: tRNA Splicing
Expected taxonomic range: Archaea; Metazoa
Key reactions: tRNA-splicing ligase

Reactions in order:
1. a polycistronic tRNA precursor => a 5' half-tRNA molecule with a 2',3' cyclic phosphate on its 3' end + a tRNA intron + a 3' half-tRNA molecule with a hydroxyl on its 5' end (EC 3.1.27.9; 3.1.27.9-RXN)
   enzyme: tRNA-splicing endonuclease subunit Sen2, encoded by TSEN2; located in nucleus
   enzyme: tRNA-splicing endonuclease subunit Sen34, encoded by TSEN34; located in nucleus
   enzyme: tRNA-splicing endonuclease subunit Sen54, encoded by TSEN54
   enzyme: tRNA-splicing endonuclease subunit Sen15, encoded by TSEN15
2. a 5'-half-tRNA molecule with a 2',3'-cyclic phosphate end + a 3'-half-tRNA molecule with a 5'-OH end + GTP + H2O => a spliced tRNA + GMP + diphosphate + H+ (EC 6.5.1.8; RXN-17942)
   enzyme: tRNA-splicing ligase, encoded by ZBTB8OS + C2orf49 + C14orf166 + FAM98B + DDX1, RTCB

Genes (10): TSEN2, TSEN34, TSEN54, TSEN15, TSLIG1, TSLIG2, RTRAF, TSLIG3B, DDX1, RTCB
